MapMan bin: Secondary metabolism > phenolics > flavonoid biosynthesis > flavonols
Species: Brassica rapa
Database: MapMan bin assignment (PLAZA 5.0)
Identifier: 9.2.2.6
Parent bin: Secondary metabolism > phenolics > flavonoid biosynthesis
Child terms with annotated genes: Secondary metabolism > phenolics > flavonoid biosynthesis > flavonols > flavonol synthase (7)

Secondary metabolism > phenolics > flavonoid biosynthesis > flavonols > flavonol synthase (7):
- BraA02t09210Z
- BraA02t09211Z
- BraA06t25028Z
- BraA06t25971Z
- BraA06t25972Z
- BraA09t36485Z
- BraA10t44859Z
